CTP biosynthesis via de novo pathway in Paenirhodobacter ferrireducens

Class: Pyrimidine metabolism. Proteins placed by automatic annotation (unreviewed entries).

Sub-pathway: UDP from UMP (UMPK route)
Step 1 of 1: UMP kinase (EC 2.7.4.22). Genes: pyrH (EOW65_02530, A0A443LTF9)
  UMP + ATP = UDP + ADP [RHEA:24400]

Sub-pathway: CTP from UDP
Step 2 of 2: CTP synthase (glutamine hydrolyzing) (EC 6.3.4.2). Genes: pyrG (EOW65_14800, A0A443LAB9)
  UTP + L-glutamine + ATP + H2O = CTP + L-glutamate + ADP + phosphate + 2 H(+) [RHEA:26426]
  L-glutamine + H2O = L-glutamate + NH4(+) [RHEA:15889]
  UTP + NH4(+) + ATP = CTP + ADP + phosphate + 2 H(+) [RHEA:16597]
